Oxidative phosphorylation - Leptidea sinapis (Wood White)
KEGG pathway lsin00190
Organism: Leptidea sinapis (Wood White) (Eukaryotes > Animals > Insects > Lepidoptera)
The steps and any description are KEGG's general ones. This genome's genes are matched to them by orthology.
Class: Metabolism > Energy metabolism

[Reactions]
* Succinate + Quinone => Fumarate + Hydroquinone. Quinone + Succinate <=> Hydroquinone + Fumarate (R02164, EC 1.3.5.1). Catalysed by succinate dehydrogenase (ubiquinone) flavoprotein subunit: SdhA (126977467), 126979046; succinate dehydrogenase (ubiquinone) iron-sulfur subunit: 126970865, SdhB (126972308); succinate dehydrogenase (ubiquinone) cytochrome b560 subunit: 126975104, 126979087; succinate dehydrogenase (ubiquinone) membrane anchor subunit: SdhD (126964811).
* Ubiquinone + NADH + H+ => Ubiquinol + NAD+. Ubiquinone + NADH + H+ + 4 H+ <=> Ubiquinol + NAD+ + 4 H+ (R11945, EC 7.1.1.2). Catalysed by NADH-ubiquinone oxidoreductase chain 1: 126969268; NADH-ubiquinone oxidoreductase chain 4: 126978066; NADH-ubiquinone oxidoreductase chain 5: 126970494, 126977208; NADH-ubiquinone oxidoreductase chain 6: 126970897; NADH dehydrogenase (ubiquinone) Fe-S protein 1: ND-75 (126973767); NADH dehydrogenase (ubiquinone) Fe-S protein 2: 126968942, ND-49 (126974799); NADH dehydrogenase (ubiquinone) Fe-S protein 3: 126966344, ND-30 (126977903); NADH dehydrogenase (ubiquinone) Fe-S protein 7: 126965916, 126977423; NADH dehydrogenase (ubiquinone) Fe-S protein 8: 126967129, Ndufs8 (126979177); NADH dehydrogenase (ubiquinone) flavoprotein 1: ND-51 (126979903); NADH dehydrogenase (ubiquinone) flavoprotein 2: ND-24 (126966420), 126976835, 126976836, 126976837.
* Ubiquinone + Succinate <=> Ubiquinol + Fumarate (R13223, EC 1.3.5.1). Catalysed by succinate dehydrogenase (ubiquinone) flavoprotein subunit: SdhA, 126979046; succinate dehydrogenase (ubiquinone) iron-sulfur subunit: 126970865, SdhB.

[Other genes on the map]
* ND-18 (126977856): NADH dehydrogenase [ubiquinone] iron-sulfur protein 4, mitochondrial [K03937]
* ND-13A (126972887): NADH dehydrogenase [ubiquinone] iron-sulfur protein 6, mitochondrial [K03939]
* ND-MLRQ (126974393): cytochrome c oxidase subunit NDUFA4 [K03948]
* ND-13B (126977327): NADH dehydrogenase [ubiquinone] 1 alpha subcomplex subunit 5 [K03949]
* ND-B14 (126976517): NADH dehydrogenase [ubiquinone] 1 alpha subcomplex subunit 6 [K03950]
* 126976518: NADH dehydrogenase [ubiquinone] 1 alpha subcomplex subunit 6-like [K03950]
* 126972370: NADH dehydrogenase [ubiquinone] 1 alpha subcomplex subunit 8-like [K03952]
* ND-19 (126975105): NADH dehydrogenase [ubiquinone] 1 alpha subcomplex subunit 8 [K03952]
* ND-39 (126973702): NADH dehydrogenase [ubiquinone] 1 alpha subcomplex subunit 9, mitochondrial [K03953]
* ND-42 (126969852): NADH dehydrogenase [ubiquinone] 1 alpha subcomplex subunit 10, mitochondrial [K03954]
* ND-ACP (126979581): acyl carrier protein, mitochondrial isoform X1 [K03955]
* ND-B14.7 (126972124): NADH dehydrogenase [ubiquinone] 1 alpha subcomplex subunit 11 [K03956]
* 126978018: NADH dehydrogenase [ubiquinone] 1 alpha subcomplex subunit 11-like [K03956]
* ND-B17.2 (126968356): probable NADH dehydrogenase [ubiquinone] 1 alpha subcomplex subunit 12 [K11352]
* 126978800: probable NADH dehydrogenase [ubiquinone] 1 alpha subcomplex subunit 12 [K11352]
* ND-B16.6 (126968841): NADH dehydrogenase [ubiquinone] 1 alpha subcomplex subunit 13 [K11353]
* ND-MNLL (126979103): NADH dehydrogenase [ubiquinone] 1 beta subcomplex subunit 1 [K03957]
* ND-SGDH (126973790): NADH dehydrogenase [ubiquinone] 1 beta subcomplex subunit 5, mitochondrial [K03961]
* ND-B17 (126977322): NADH dehydrogenase [ubiquinone] 1 beta subcomplex subunit 6 [K03962]
* ND-B18 (126969886): NADH dehydrogenase [ubiquinone] 1 beta subcomplex subunit 7 [K03963]
* ND-ASHI (126971905): NADH dehydrogenase [ubiquinone] 1 beta subcomplex subunit 8, mitochondrial [K03964]
* 126969954: NADH dehydrogenase [ubiquinone] 1 beta subcomplex subunit 9-like [K03965]
* ND-B22 (126971993): NADH dehydrogenase [ubiquinone] 1 beta subcomplex subunit 9 [K03965]
* ND-PDSW (126973505): NADH dehydrogenase [ubiquinone] 1 beta subcomplex subunit 10 [K03966]
* NP15.6 (126965128): NADH dehydrogenase [ubiquinone] 1 beta subcomplex subunit 11, mitochondrial [K11351]
* RFeSP (126967102): cytochrome b-c1 complex subunit Rieske, mitochondrial [K00411; EC 7.1.1.8]
* 126979079: cytochrome b-c1 complex subunit Rieske, mitochondrial-like [K00411; EC 7.1.1.8]
* Cyt-c1 (126966532): cytochrome c1, heme protein, mitochondrial [K00413]
* UQCR-C2 (126970162): cytochrome b-c1 complex subunit 2, mitochondrial-like [K00415]
* 126975789: cytochrome b-c1 complex subunit 6, mitochondrial-like [K00416]
* Uccr (126966442): cytochrome b-c1 complex subunit 7-like [K00417]
* 126970057: cytochrome b-c1 complex subunit 8-like [K00418]
* UQCR-Q (126973843): cytochrome b-c1 complex subunit 8-like [K00418]
* ox (126967799): cytochrome b-c1 complex subunit 9 [K00419]
* Uqcr11 (126975790): uncharacterized protein LOC126975790 [K00420]
* Cox10 (126966335): protoheme IX farnesyltransferase, mitochondrial [K02257; EC 2.5.1.141]
* 126973511: LOW QUALITY PROTEIN: cytochrome c oxidase subunit 3-like [K02262]
* 126977192: LOW QUALITY PROTEIN: cytochrome c oxidase subunit 3-like [K02262]
* 126970584: LOW QUALITY PROTEIN: cytochrome c oxidase subunit 1-like [K02256; EC 7.1.1.9]
* 126973512: LOW QUALITY PROTEIN: cytochrome c oxidase subunit 1-like [K02256; EC 7.1.1.9]
* 126973514: LOW QUALITY PROTEIN: cytochrome c oxidase subunit 2-like [K02261]
* 126967427: cytochrome c oxidase subunit 4 isoform 1, mitochondrial-like [K02263]
* 126967429: cytochrome c oxidase subunit 4 isoform 1, mitochondrial-like [K02263]
* COX5A (126968760): cytochrome c oxidase subunit 5A, mitochondrial [K02264]
* 126969952: cytochrome c oxidase subunit 5B, mitochondrial-like [K02265]
* 126976733: cytochrome c oxidase subunit 5B, mitochondrial-like [K02265]
* 126979484: cytochrome c oxidase subunit 6A, mitochondrial-like [K02266]
* COX6B (126976649): uncharacterized protein LOC126976649 [K02267]
* cype (126969955): cytochrome c oxidase subunit 6C [K02268]
* 126971482: cytochrome c oxidase subunit 7C, mitochondrial-like [K02272]
* Cox11 (126976457): cytochrome c oxidase assembly protein COX11, mitochondrial [K02258]
* 126974457: cytochrome c oxidase assembly protein COX15 homolog isoform X1 [K02259; EC 1.17.99.9]
* 126966283: cytochrome c [K08738]
* blw (126972038): ATP synthase subunit alpha, mitochondrial [K02132]
* 126965019: ATP synthase subunit beta, mitochondrial-like [K02133; EC 7.1.2.2]
* Atpsyn-beta (126965021): ATP synthase subunit beta, mitochondrial [K02133; EC 7.1.2.2]
* 126979048: ATP synthase subunit beta, mitochondrial-like [K02133; EC 7.1.2.2]
* ATPsyngamma (126968420): ATP synthase subunit gamma, mitochondrial [K02136]
* 126978298: ATP synthase subunit gamma, mitochondrial-like isoform X1 [K02136]
* ATPsyndelta (126965465): ATP synthase subunit delta, mitochondrial [K02134]
* sun (126968251): protein stunted-like isoform X1 [K02135]
* 126978831: protein stunted-like [K02135]
* 126966821: ATP synthase subunit O, mitochondrial-like [K02137]
* ATPsynO (126972244): ATP synthase subunit O, mitochondrial [K02137]
* ATPsynB (126975635): ATP synthase subunit b, mitochondrial [K02127]
* ATPsynC (126966762): ATP synthase lipid-binding protein, mitochondrial [K02128]
* ATPsynD (126966122): ATP synthase subunit d, mitochondrial [K02138]
* 126972573: ATP synthase subunit d, mitochondrial-like [K02138]
* ATPsynE (126973373): ATP synthase subunit e, mitochondrial [K02129]
* ATPsynF (126969512): putative ATP synthase subunit f, mitochondrial [K02130]
* ATPsynG (126976455): ATP synthase subunit g, mitochondrial [K02140]
* ATPsynCF6 (126965200): ATP synthase-coupling factor 6, mitochondrial [K02131]
* 126966705: V-type proton ATPase catalytic subunit A [K02145; EC 7.1.2.2]
* Vha55 (126977257): V-type proton ATPase subunit B [K02147]
* Vha44 (126968412): V-type proton ATPase subunit C [K02148]
* 126968834: V-type proton ATPase subunit D-like [K02149]
* 126974138: V-type proton ATPase subunit D [K02149]
* Vha26 (126970537): V-type proton ATPase subunit E [K02150]
* Vha14-1 (126975730): V-type proton ATPase subunit F [K02151]
* Vha13 (126967430): V-type proton ATPase subunit G [K02152]
* VhaSFD (126977478): V-type proton ATPase subunit H isoform X1 [K02144]
* 126967158: V-type proton ATPase 116 kDa subunit a 1-like isoform X1 [K02154]
* Vha100-2 (126968628): V-type proton ATPase 116 kDa subunit a 1 [K02154]
* Vha100-1 (126976681): V-type proton ATPase 116 kDa subunit a 1 isoform X1 [K02154]
* 126979033: V-type proton ATPase 116 kDa subunit a 1-like isoform X1 [K02154]
* VATPc (126977028): V-type proton ATPase 16 kDa proteolipid subunit c [K02155]
* VhaPPA1-1 (126977073): V-type proton ATPase 21 kDa proteolipid subunit c'' [K03661]
* VhaAC39-1 (126968968): V-type proton ATPase subunit d [K02146]
* 126973372: V-type proton ATPase subunit e 2-like [K02153]
* 126973374: V-type proton ATPase subunit e 2-like [K02153]
* 126973603: uncharacterized protein LOC126973603 [K03662]
* VhaAC45 (126973607): V-type proton ATPase subunit S1 [K03662]
* Nurf-38 (126975769): uncharacterized protein LOC126975769 [K11726; EC 3.6.1.1]

[Compounds on the reference map, across all species]
H2O; ATP; NAD+; NADH; Oxygen; ADP; Orthophosphate; Diphosphate; Succinate; H+; Fumarate; Triphosphate

[Modules complete in this genome]
* Succinate dehydrogenase (ubiquinone) (M00148)
* V-type ATPase, eukaryotes (M00160)
